# Hereditary Hemorrhagic Telangiectasia, Type 5

Organism: Mus musculus
Source: Rat Genome Database disease ontology annotations
Evidence codes: ISO sequence orthology

Genes annotated directly (1):
- Gdf2 (growth differentiation factor 2): ISO from OMIM; ISO from ClinVar PMID:23335997

Identifier: DOID:9001906
Synonyms: GDF2-RELATED CONDITION; HHT5
Parent terms: is a hereditary hemorrhagic telangiectasia
